Pathway: Steroid degradation - Lentisphaera profundi
KEGG pathway lpro00984
Organism: Lentisphaera profundi (Prokaryotes > Bacteria > Lentisphaerota > Lentisphaera)
Genes are placed on KEGG's reference pathway by orthology. The organism may not use every step.
Only part of this genome's gene assignments is listed here.
Class: Metabolism > Xenobiotics biodegradation and metabolism

Reactions
3-[(3aS,4S,5R,7aS)-5-Hydroxy-7a-methyl-1-oxooctahydro-1H-inden-4-yl]-3-oxopropanoyl-CoA => Acetyl-CoA + (3aS,4S,5R,7aS)-5-Hydroxy-7a-methyl-1-oxooctahydro-1H-indene-4-carboxyl-CoA. 3-[(3aS,4S,5R,7aS)-5-Hydroxy-7a-methyl-1-oxooctahydro-1H-inden-4-yl]-3-oxopropanoyl-CoA + CoA <=> (3aS,4S,5R,7aS)-5-Hydroxy-7a-methyl-1-oxooctahydro-1H-indene-4-carboxyl-CoA + Acetyl-CoA (R13479, EC 2.3.1.16). Catalysed by acetyl-CoA acyltransferase: PQO03_16965.
9-Carboxy-6-methyl-3,7-dioxononanoyl-CoA => Acetyl-CoA + 7-Carboxy-4-methyl-5-oxoheptanoyl-CoA. 9-Carboxy-6-methyl-3,7-dioxononanoyl-CoA + CoA <=> 7-Carboxy-4-methyl-5-oxoheptanoyl-CoA + Acetyl-CoA (R13483, EC 2.3.1.16). Catalysed by acetyl-CoA acyltransferase: PQO03_16965.
3,24-Dioxocholest-4-en-26-oyl-CoA => Propanoyl-CoA + 3-Oxochol-4-en-24-oyl-CoA. 3,24-Dioxocholest-4-en-26-oyl-CoA + CoA <=> 3-Oxochol-4-en-24-oyl-CoA + Propanoyl-CoA (R13467, EC 2.3.1.16). Catalysed by acetyl-CoA acyltransferase: PQO03_16965.
3,22-Dioxochol-4-en-24-oyl-CoA => Acetyl-CoA + 3-Oxopregnene-20-carboxyl-CoA. 3,22-Dioxochol-4-en-24-oyl-CoA + CoA <=> 3-Oxopregnene-20-carboxyl-CoA + Acetyl-CoA (R13471, EC 2.3.1.16). Catalysed by acetyl-CoA acyltransferase: PQO03_16965.
